Pathway: Protein export - Brevundimonas intermedia
KEGG pathway bir03060
Organism: Brevundimonas intermedia (Prokaryotes > Bacteria > Alphaproteobacteria > Brevundimonas)
Projected from a reference pathway through KEGG orthologs, so not all of it need apply to this organism.
Only part of this genome's gene assignments is listed here.
Class: Genetic Information Processing > Folding, sorting and degradation

The protein export is the active transport of proteins from the cytoplasm to the exterior of the cell, or to the periplasmic compartment in Gram-negative bacteria. The sec dependent pathway is the general protein export system that transports newly synthesized proteins into or across the cell membrane. The translocation channel is formed from a conserved trimeric membrane protein complex, called the Sec61/SecY complex. The twin-arginine translocation (Tat) pathway is another protein transport system that transports folded proteins in bacteria, archaea, and chloroplasts. Many Tat systems comprise three functionally different membrane proteins, TatA, TatB, and TatC, but TatA and TatE seem to have overlapping functions, with TatA having by far the more important role.

Genes:
* ffs (ACETKC_01090): signal recognition particle 4.5S RNA [K01983]
* secA (ACETKC_00575): preprotein translocase subunit SecA [K03070; EC 7.4.2.8]
* secB (ACETKC_17140): preprotein translocase subunit SecB [K03071]
* secE (ACETKC_10825): preprotein translocase subunit SecE [K03073]
* secF (ACETKC_06985): preprotein translocase subunit SecF [K03074]
* secG (ACETKC_09660): preprotein translocase subunit SecG [K03075]
* secY (ACETKC_05665): preprotein translocase subunit SecY [K03076]
* lepB (ACETKC_08990): signal peptidase I [K03100; EC 3.4.21.89]
* lepB (ACETKC_11175): signal peptidase I [K03100; EC 3.4.21.89]
* lspA (ACETKC_05060): signal peptidase II [K03101; EC 3.4.23.36]
* ffh (ACETKC_15455): signal recognition particle subunit SRP54 [K03106; EC 3.6.5.4]
* ftsY (ACETKC_00280): fused signal recognition particle receptor [K03110]
* tatB (ACETKC_08695): sec-independent protein translocase protein TatB [K03117]
* tatC (ACETKC_08690): sec-independent protein translocase protein TatC [K03118]
* yajC (ACETKC_06975): preprotein translocase subunit YajC [K03210]
* yidC (ACETKC_16360): YidC/Oxa1 family membrane protein insertase [K03217]
